# Vesicle trafficking > post-Golgi trafficking > coat protein recruiting > ARF-GTPase activation > class IV ARF-GAP protein

Organism: Durio zibethinus
Source: MapMan bin assignment (PLAZA 5.0)

Genes assigned to this bin (2):
- Duzib106G0268
- Duzib128G0706

Identifier: 22.3.2.3.4
Parent bin: Vesicle trafficking > post-Golgi trafficking > coat protein recruiting > ARF-GTPase activation
